# Peaxi162Scf00778g00021 targets (part 1 of 4)

Organism: Petunia axillaris
Source: PlantRegMap
Method: promoter scan with the factor's binding motif, no further support

Genes with the motif in their promoter (4494):
Peaxi162Scf00000g00062, Peaxi162Scf00000g00221, Peaxi162Scf00000g00285, Peaxi162Scf00000g00303, Peaxi162Scf00000g00381, Peaxi162Scf00000g00587, Peaxi162Scf00000g00692, Peaxi162Scf00000g00728, Peaxi162Scf00000g00783, Peaxi162Scf00000g00841, Peaxi162Scf00000g01410, Peaxi162Scf00000g02711, Peaxi162Scf00000g03511, Peaxi162Scf00000g03514, Peaxi162Scf00000g03914, Peaxi162Scf00000g05835, Peaxi162Scf00000g06410, Peaxi162Scf00000g43014, Peaxi162Scf00001g00002, Peaxi162Scf00001g00026, Peaxi162Scf00001g00036, Peaxi162Scf00001g00064, Peaxi162Scf00001g00104, Peaxi162Scf00001g00283, Peaxi162Scf00001g00292,
Peaxi162Scf00001g00295, Peaxi162Scf00001g00306, Peaxi162Scf00001g00311, Peaxi162Scf00001g00322, Peaxi162Scf00001g00347, Peaxi162Scf00001g00353, Peaxi162Scf00001g00451, Peaxi162Scf00001g00523, Peaxi162Scf00001g00529, Peaxi162Scf00001g00572, Peaxi162Scf00001g01039, Peaxi162Scf00001g02516, Peaxi162Scf00001g03425, Peaxi162Scf00001g04314, Peaxi162Scf00001g10028, Peaxi162Scf00001g13011, Peaxi162Scf00001g34002, Peaxi162Scf00001t00051, Peaxi162Scf00002g00017, Peaxi162Scf00002g00042, Peaxi162Scf00002g00108, Peaxi162Scf00002g00121, Peaxi162Scf00002g00172, Peaxi162Scf00002g00205, Peaxi162Scf00002g00359,
Peaxi162Scf00002g00514, Peaxi162Scf00002g00549, Peaxi162Scf00002g00813, Peaxi162Scf00002g00818, Peaxi162Scf00002g01319, Peaxi162Scf00002g01917, Peaxi162Scf00002g02215, Peaxi162Scf00002g02318, Peaxi162Scf00002g02412, Peaxi162Scf00002g02917, Peaxi162Scf00002g03214, Peaxi162Scf00002g03712, Peaxi162Scf00002g03915, Peaxi162Scf00002g04712, Peaxi162Scf00002g05433, Peaxi162Scf00002g05435, Peaxi162Scf00003g00073, Peaxi162Scf00003g00107, Peaxi162Scf00003g00110, Peaxi162Scf00003g00145, Peaxi162Scf00003g00174, Peaxi162Scf00003g00181, Peaxi162Scf00003g00312, Peaxi162Scf00003g00385, Peaxi162Scf00003g00403,
Peaxi162Scf00003g00424, Peaxi162Scf00003g00429, Peaxi162Scf00003g00459, Peaxi162Scf00003g00479, Peaxi162Scf00003g00510, Peaxi162Scf00003g01126, Peaxi162Scf00003g01433, Peaxi162Scf00003g01523, Peaxi162Scf00003g01629, Peaxi162Scf00003g01811, Peaxi162Scf00003g01818, Peaxi162Scf00003g01932, Peaxi162Scf00003g02334, Peaxi162Scf00003g02437, Peaxi162Scf00003g02633, Peaxi162Scf00003g02832, Peaxi162Scf00003g02926, Peaxi162Scf00003g02931, Peaxi162Scf00003g03230, Peaxi162Scf00003g03234, Peaxi162Scf00003g03235, Peaxi162Scf00003g03421, Peaxi162Scf00003g03510, Peaxi162Scf00003g03549, Peaxi162Scf00003g03627,
Peaxi162Scf00003g03734, Peaxi162Scf00003g03824, Peaxi162Scf00003g03911, Peaxi162Scf00003g03954, Peaxi162Scf00003g04026, Peaxi162Scf00003g04035, Peaxi162Scf00003g04123, Peaxi162Scf00003g04129, Peaxi162Scf00003g04316, Peaxi162Scf00003g04425, Peaxi162Scf00003g04521, Peaxi162Scf00003g04712, Peaxi162Scf00003g04724, Peaxi162Scf00003g04738, Peaxi162Scf00003g04814, Peaxi162Scf00003g04822, Peaxi162Scf00003g04831, Peaxi162Scf00003g04832, Peaxi162Scf00003g04836, Peaxi162Scf00003g04840, Peaxi162Scf00003g05023, Peaxi162Scf00003g05024, Peaxi162Scf00003g05030, Peaxi162Scf00003g05120, Peaxi162Scf00003g05122,
Peaxi162Scf00003g05133, Peaxi162Scf00003g05134, Peaxi162Scf00003g05237, Peaxi162Scf00003g05239, Peaxi162Scf00003g05240, Peaxi162Scf00003g05246, Peaxi162Scf00003g05340, Peaxi162Scf00003g05368, Peaxi162Scf00003g05369, Peaxi162Scf00003g05397, Peaxi162Scf00003g10416, Peaxi162Scf00003t00231, Peaxi162Scf00004g00343, Peaxi162Scf00004g00378, Peaxi162Scf00004g00419, Peaxi162Scf00004g00448, Peaxi162Scf00004g00458, Peaxi162Scf00004g01611, Peaxi162Scf00004g02328, Peaxi162Scf00004g02340, Peaxi162Scf00004g02629, Peaxi162Scf00004g03912, Peaxi162Scf00004g03921, Peaxi162Scf00004g04121, Peaxi162Scf00004g04521,
Peaxi162Scf00004g04522, Peaxi162Scf00004g04525, Peaxi162Scf00005g00229, Peaxi162Scf00005g00472, Peaxi162Scf00005g00618, Peaxi162Scf00005g03811, Peaxi162Scf00005g04210, Peaxi162Scf00005g04415, Peaxi162Scf00005g05111, Peaxi162Scf00006g00087, Peaxi162Scf00006g00099, Peaxi162Scf00006g00210, Peaxi162Scf00006g00319, Peaxi162Scf00006g00349, Peaxi162Scf00006g00353, Peaxi162Scf00006g00402, Peaxi162Scf00006g00412, Peaxi162Scf00006g00511, Peaxi162Scf00006g00524, Peaxi162Scf00006g00525, Peaxi162Scf00006g00810, Peaxi162Scf00006g01510, Peaxi162Scf00006g03310, Peaxi162Scf00006g03619, Peaxi162Scf00006g03625,
Peaxi162Scf00006g03910, Peaxi162Scf00006g04811, Peaxi162Scf00007g00122, Peaxi162Scf00007g00127, Peaxi162Scf00007g00172, Peaxi162Scf00007g00263, Peaxi162Scf00007g00318, Peaxi162Scf00007g00418, Peaxi162Scf00007g00431, Peaxi162Scf00007g00625, Peaxi162Scf00007g00636, Peaxi162Scf00007g00638, Peaxi162Scf00007g00811, Peaxi162Scf00007g01016, Peaxi162Scf00007g01221, Peaxi162Scf00007g01226, Peaxi162Scf00007g01230, Peaxi162Scf00007g01310, Peaxi162Scf00007g01610, Peaxi162Scf00007g01619, Peaxi162Scf00007g01817, Peaxi162Scf00007g02010, Peaxi162Scf00007g02414, Peaxi162Scf00007g02536, Peaxi162Scf00007g02727,
Peaxi162Scf00007g02826, Peaxi162Scf00007g02852, Peaxi162Scf00008g00001, Peaxi162Scf00008g00011, Peaxi162Scf00008g00012, Peaxi162Scf00008g00097, Peaxi162Scf00008g00144, Peaxi162Scf00008g00459, Peaxi162Scf00008g00815, Peaxi162Scf00008g01622, Peaxi162Scf00008g01926, Peaxi162Scf00008g02420, Peaxi162Scf00008g03318, Peaxi162Scf00008g03415, Peaxi162Scf00008g03516, Peaxi162Scf00008g03911, Peaxi162Scf00008g04910, Peaxi162Scf00008t00161, Peaxi162Scf00008t00171, Peaxi162Scf00009g00021, Peaxi162Scf00009g00022, Peaxi162Scf00009g00111, Peaxi162Scf00009g00112, Peaxi162Scf00009g00221, Peaxi162Scf00009g00310,
Peaxi162Scf00009g00351, Peaxi162Scf00009g00433, Peaxi162Scf00009g00620, Peaxi162Scf00009g00811, Peaxi162Scf00009g01231, Peaxi162Scf00009g01232, Peaxi162Scf00009g01526, Peaxi162Scf00009g02526, Peaxi162Scf00009g02613, Peaxi162Scf00009g02720, Peaxi162Scf00009g02721, Peaxi162Scf00009g03021, Peaxi162Scf00009g03412, Peaxi162Scf00009g10337, Peaxi162Scf00010g00005, Peaxi162Scf00010g00077, Peaxi162Scf00010g00153, Peaxi162Scf00010g00306, Peaxi162Scf00010g00308, Peaxi162Scf00010g00344, Peaxi162Scf00010g00362, Peaxi162Scf00010g00813, Peaxi162Scf00010g01114, Peaxi162Scf00010g02017, Peaxi162Scf00011g00029,
Peaxi162Scf00011g00061, Peaxi162Scf00011g00085, Peaxi162Scf00011g00136, Peaxi162Scf00011g00157, Peaxi162Scf00011g00238, Peaxi162Scf00011g00271, Peaxi162Scf00011g00279, Peaxi162Scf00011g00326, Peaxi162Scf00011g00361, Peaxi162Scf00011g00428, Peaxi162Scf00011g00511, Peaxi162Scf00011g00635, Peaxi162Scf00011g00639, Peaxi162Scf00011g00741, Peaxi162Scf00011g00750, Peaxi162Scf00011g00939, Peaxi162Scf00011g00941, Peaxi162Scf00011g01123, Peaxi162Scf00011g01324, Peaxi162Scf00011g01437, Peaxi162Scf00011g01537, Peaxi162Scf00011g01538, Peaxi162Scf00011g01619, Peaxi162Scf00011g01641, Peaxi162Scf00011t00021,
Peaxi162Scf00011t00031, Peaxi162Scf00011t00032, Peaxi162Scf00011t00033, Peaxi162Scf00011t00034, Peaxi162Scf00011t00035, Peaxi162Scf00011t00036, Peaxi162Scf00011t00037, Peaxi162Scf00011t00038, Peaxi162Scf00011t00039, Peaxi162Scf00011t00310, Peaxi162Scf00011t00311, Peaxi162Scf00011t00312, Peaxi162Scf00011t00313, Peaxi162Scf00011t00314, Peaxi162Scf00011t00315, Peaxi162Scf00011t00316, Peaxi162Scf00011t00317, Peaxi162Scf00011t00318, Peaxi162Scf00011t00319, Peaxi162Scf00011t00320, Peaxi162Scf00011t00321, Peaxi162Scf00012g00249, Peaxi162Scf00012g00269, Peaxi162Scf00012g01926, Peaxi162Scf00012g02113,
Peaxi162Scf00013g00006, Peaxi162Scf00013g00025, Peaxi162Scf00013g00036, Peaxi162Scf00013g00037, Peaxi162Scf00013g00047, Peaxi162Scf00013g00059, Peaxi162Scf00013g00072, Peaxi162Scf00013g00134, Peaxi162Scf00013g00139, Peaxi162Scf00013g00155, Peaxi162Scf00013g00223, Peaxi162Scf00013g00228, Peaxi162Scf00013g00288, Peaxi162Scf00013g00429, Peaxi162Scf00013g00645, Peaxi162Scf00013g00839, Peaxi162Scf00013g00917, Peaxi162Scf00013g01020, Peaxi162Scf00013g01028, Peaxi162Scf00013g01119, Peaxi162Scf00013g01121, Peaxi162Scf00013g01227, Peaxi162Scf00013g01239, Peaxi162Scf00013g01413, Peaxi162Scf00013g03226,
Peaxi162Scf00013g03334, Peaxi162Scf00013g03427, Peaxi162Scf00013g03440, Peaxi162Scf00013g03442, Peaxi162Scf00014g00021, Peaxi162Scf00014g00082, Peaxi162Scf00014g00127, Peaxi162Scf00014g00222, Peaxi162Scf00014g00294, Peaxi162Scf00014g00613, Peaxi162Scf00014g00614, Peaxi162Scf00014g00921, Peaxi162Scf00014g01318, Peaxi162Scf00014g01719, Peaxi162Scf00014g01720, Peaxi162Scf00014g01814, Peaxi162Scf00014g01917, Peaxi162Scf00014t00161, Peaxi162Scf00014t00162, Peaxi162Scf00015g00005, Peaxi162Scf00015g00014, Peaxi162Scf00015g00025, Peaxi162Scf00015g00032, Peaxi162Scf00015g00036, Peaxi162Scf00015g00037,
Peaxi162Scf00015g00039, Peaxi162Scf00015g00042, Peaxi162Scf00015g00065, Peaxi162Scf00015g00072, Peaxi162Scf00015g00152, Peaxi162Scf00015g00162, Peaxi162Scf00015g00208, Peaxi162Scf00015g00226, Peaxi162Scf00015g00238, Peaxi162Scf00015g00241, Peaxi162Scf00015g00261, Peaxi162Scf00015g00309, Peaxi162Scf00015g00326, Peaxi162Scf00015g00327, Peaxi162Scf00015g00449, Peaxi162Scf00015g00521, Peaxi162Scf00015g00623, Peaxi162Scf00015g00812, Peaxi162Scf00015g00824, Peaxi162Scf00015g00840, Peaxi162Scf00015g00942, Peaxi162Scf00015g01034, Peaxi162Scf00015g01035, Peaxi162Scf00015g01040, Peaxi162Scf00015g01122,
Peaxi162Scf00015g01216, Peaxi162Scf00015g01412, Peaxi162Scf00015g01514, Peaxi162Scf00015g01517, Peaxi162Scf00015g01910, Peaxi162Scf00015g01918, Peaxi162Scf00015g02014, Peaxi162Scf00015g02018, Peaxi162Scf00015g02217, Peaxi162Scf00015g02515, Peaxi162Scf00015g02911, Peaxi162Scf00015g02913, Peaxi162Scf00015t00052, Peaxi162Scf00015t00112, Peaxi162Scf00016g00007, Peaxi162Scf00016g00045, Peaxi162Scf00016g00157, Peaxi162Scf00016g00161, Peaxi162Scf00016g00166, Peaxi162Scf00016g00267, Peaxi162Scf00016g00338, Peaxi162Scf00016g00345, Peaxi162Scf00016g00424, Peaxi162Scf00016g00428, Peaxi162Scf00016g00621,
Peaxi162Scf00016g00625, Peaxi162Scf00016g00734, Peaxi162Scf00016g00932, Peaxi162Scf00016g00938, Peaxi162Scf00016g01216, Peaxi162Scf00016g01220, Peaxi162Scf00016g01230, Peaxi162Scf00016g01334, Peaxi162Scf00016g01533, Peaxi162Scf00016g01734, Peaxi162Scf00016g01738, Peaxi162Scf00016g01819, Peaxi162Scf00016g01821, Peaxi162Scf00016g01946, Peaxi162Scf00016g02127, Peaxi162Scf00016g02216, Peaxi162Scf00016g02254, Peaxi162Scf00016g02313, Peaxi162Scf00016g02323, Peaxi162Scf00016g02336, Peaxi162Scf00016g02432, Peaxi162Scf00016g02523, Peaxi162Scf00016g02622, Peaxi162Scf00016g02633, Peaxi162Scf00016g02837,
Peaxi162Scf00016g03128, Peaxi162Scf00016g03250, Peaxi162Scf00016g03348, Peaxi162Scf00016g03349, Peaxi162Scf00016g03350, Peaxi162Scf00016g10154, Peaxi162Scf00016t00101, Peaxi162Scf00016t00121, Peaxi162Scf00016t00151, Peaxi162Scf00016t00191, Peaxi162Scf00016t02910, Peaxi162Scf00017g00033, Peaxi162Scf00017g00098, Peaxi162Scf00017g00118, Peaxi162Scf00017g00156, Peaxi162Scf00017g00209, Peaxi162Scf00017g00233, Peaxi162Scf00017g00308, Peaxi162Scf00017g00320, Peaxi162Scf00017g02019, Peaxi162Scf00017g02118, Peaxi162Scf00017g02211, Peaxi162Scf00017g02232, Peaxi162Scf00017g02335, Peaxi162Scf00017g02622,
Peaxi162Scf00017g02624, Peaxi162Scf00017g02636, Peaxi162Scf00017g03010, Peaxi162Scf00017g03039, Peaxi162Scf00017g03131, Peaxi162Scf00017g03254, Peaxi162Scf00017g03265, Peaxi162Scf00017g03277, Peaxi162Scf00017t00171, Peaxi162Scf00018g00081, Peaxi162Scf00018g00228, Peaxi162Scf00019g00174, Peaxi162Scf00019g00188, Peaxi162Scf00019g01111, Peaxi162Scf00019g01511, Peaxi162Scf00019g02120, Peaxi162Scf00019g02515, Peaxi162Scf00019g03119, Peaxi162Scf00020g00032, Peaxi162Scf00020g00139, Peaxi162Scf00020g00174, Peaxi162Scf00020g00184, Peaxi162Scf00020g00328, Peaxi162Scf00020g00516, Peaxi162Scf00020g00526,
Peaxi162Scf00020g00816, Peaxi162Scf00020g01120, Peaxi162Scf00020g01226, Peaxi162Scf00020g01516, Peaxi162Scf00020g01713, Peaxi162Scf00020g02135, Peaxi162Scf00020g02349, Peaxi162Scf00021g00312, Peaxi162Scf00021g00313, Peaxi162Scf00021g00626, Peaxi162Scf00021g00718, Peaxi162Scf00021g00721, Peaxi162Scf00021g01017, Peaxi162Scf00021g01316, Peaxi162Scf00021g01317, Peaxi162Scf00021g01519, Peaxi162Scf00021g01715, Peaxi162Scf00021g01720, Peaxi162Scf00021g01721, Peaxi162Scf00021g01723, Peaxi162Scf00021g01915, Peaxi162Scf00021g01916, Peaxi162Scf00021g02117, Peaxi162Scf00021g02121, Peaxi162Scf00021g02414,
Peaxi162Scf00022g00144, Peaxi162Scf00022g00204, Peaxi162Scf00022g00612, Peaxi162Scf00023g00022, Peaxi162Scf00023g00259, Peaxi162Scf00023g01027, Peaxi162Scf00023g01330, Peaxi162Scf00023g01415, Peaxi162Scf00023g01712, Peaxi162Scf00023g01811, Peaxi162Scf00023g01815, Peaxi162Scf00023g02530, Peaxi162Scf00024g00002, Peaxi162Scf00024g00291, Peaxi162Scf00024g00315, Peaxi162Scf00024g01310, Peaxi162Scf00024g02219, Peaxi162Scf00025g00018, Peaxi162Scf00025g00019, Peaxi162Scf00025g00051, Peaxi162Scf00025g00059, Peaxi162Scf00025g00171, Peaxi162Scf00025g00276, Peaxi162Scf00025g01319, Peaxi162Scf00025g02015,
Peaxi162Scf00025g02016, Peaxi162Scf00025g02217, Peaxi162Scf00025g02322, Peaxi162Scf00025g02433, Peaxi162Scf00025g02620, Peaxi162Scf00025g02916, Peaxi162Scf00025g03220, Peaxi162Scf00025g03225, Peaxi162Scf00025g03227, Peaxi162Scf00025g10312, Peaxi162Scf00026g00297, Peaxi162Scf00026g01511, Peaxi162Scf00026g01919, Peaxi162Scf00026g01920, Peaxi162Scf00026g02516, Peaxi162Scf00026g03212, Peaxi162Scf00026g03215, Peaxi162Scf00026g03217, Peaxi162Scf00027g00057, Peaxi162Scf00027g00138, Peaxi162Scf00027g00162, Peaxi162Scf00027g00214, Peaxi162Scf00027g00235, Peaxi162Scf00027g00245, Peaxi162Scf00028g00413,
Peaxi162Scf00028g01110, Peaxi162Scf00029g00012, Peaxi162Scf00029g00172, Peaxi162Scf00029g00287, Peaxi162Scf00029g02411, Peaxi162Scf00029g02524, Peaxi162Scf00029g02618, Peaxi162Scf00029g02813, Peaxi162Scf00029g02912, Peaxi162Scf00029g03213, Peaxi162Scf00030g00012, Peaxi162Scf00030g00042, Peaxi162Scf00030g00043, Peaxi162Scf00030g00052, Peaxi162Scf00030g00132, Peaxi162Scf00030g00192, Peaxi162Scf00030g00410, Peaxi162Scf00030g00610, Peaxi162Scf00030g00910, Peaxi162Scf00030g02011, Peaxi162Scf00030g02221, Peaxi162Scf00030g02223, Peaxi162Scf00031g02115, Peaxi162Scf00032g00017, Peaxi162Scf00032g00018,
Peaxi162Scf00032g00026, Peaxi162Scf00032g00125, Peaxi162Scf00032g00147, Peaxi162Scf00032g00151, Peaxi162Scf00032g00171, Peaxi162Scf00032g00214, Peaxi162Scf00032g00327, Peaxi162Scf00032g01118, Peaxi162Scf00032g02018, Peaxi162Scf00032g02518, Peaxi162Scf00032g02720, Peaxi162Scf00032g02724, Peaxi162Scf00032g03115, Peaxi162Scf00033g00092, Peaxi162Scf00033g00215, Peaxi162Scf00033g01917, Peaxi162Scf00033g02833, Peaxi162Scf00033g02835, Peaxi162Scf00033g02837, Peaxi162Scf00033t00241, Peaxi162Scf00034g00069, Peaxi162Scf00034g00085, Peaxi162Scf00034g00139, Peaxi162Scf00034g00176, Peaxi162Scf00034g00824,
Peaxi162Scf00034g00911, Peaxi162Scf00034g01413, Peaxi162Scf00035g00243, Peaxi162Scf00035g00262, Peaxi162Scf00035g00414, Peaxi162Scf00035g00711, Peaxi162Scf00035g02213, Peaxi162Scf00035g02214, Peaxi162Scf00035g02918, Peaxi162Scf00036g00158, Peaxi162Scf00036g00192, Peaxi162Scf00036g00193, Peaxi162Scf00036g00319, Peaxi162Scf00036g00320, Peaxi162Scf00036g00710, Peaxi162Scf00036g01013, Peaxi162Scf00036g02012, Peaxi162Scf00036g02020, Peaxi162Scf00036g02214, Peaxi162Scf00037g00123, Peaxi162Scf00037g00126, Peaxi162Scf00037g00230, Peaxi162Scf00037g00326, Peaxi162Scf00037g00328, Peaxi162Scf00037g00714,
Peaxi162Scf00037g00716, Peaxi162Scf00037g00717, Peaxi162Scf00037g00923, Peaxi162Scf00037g00924, Peaxi162Scf00037g01215, Peaxi162Scf00037g01225, Peaxi162Scf00037g01324, Peaxi162Scf00037g01328, Peaxi162Scf00037g01416, Peaxi162Scf00037g01418, Peaxi162Scf00037g01420, Peaxi162Scf00037g01716, Peaxi162Scf00038g00014, Peaxi162Scf00038g00116, Peaxi162Scf00038g00169, Peaxi162Scf00038g00218, Peaxi162Scf00038g00224, Peaxi162Scf00038g00247, Peaxi162Scf00038g00318, Peaxi162Scf00038g00329, Peaxi162Scf00038g00615, Peaxi162Scf00038g00721, Peaxi162Scf00038g01032, Peaxi162Scf00038g01033, Peaxi162Scf00038g01039,
Peaxi162Scf00038g01118, Peaxi162Scf00038g01227, Peaxi162Scf00038g01239, Peaxi162Scf00038g01242, Peaxi162Scf00038g01316, Peaxi162Scf00038g01529, Peaxi162Scf00038g01640, Peaxi162Scf00038g01644, Peaxi162Scf00038g01654, Peaxi162Scf00038g01725, Peaxi162Scf00038g01734, Peaxi162Scf00038g01947, Peaxi162Scf00038g01951, Peaxi162Scf00038g02027, Peaxi162Scf00038g02139, Peaxi162Scf00038g02248, Peaxi162Scf00038g02335, Peaxi162Scf00038g02533, Peaxi162Scf00038g02541, Peaxi162Scf00038g02615, Peaxi162Scf00038g02645, Peaxi162Scf00038g02649, Peaxi162Scf00038g02661, Peaxi162Scf00038t00101, Peaxi162Scf00039g00072,
Peaxi162Scf00039g00117, Peaxi162Scf00039g01120, Peaxi162Scf00039g01221, Peaxi162Scf00039g01234, Peaxi162Scf00040g00021, Peaxi162Scf00040g00025, Peaxi162Scf00040g00052, Peaxi162Scf00040g00117, Peaxi162Scf00040g00123, Peaxi162Scf00040g00299, Peaxi162Scf00040g00416, Peaxi162Scf00040g00421, Peaxi162Scf00040g00425, Peaxi162Scf00040g03127, Peaxi162Scf00041g00017, Peaxi162Scf00041g00103, Peaxi162Scf00041g00212, Peaxi162Scf00041g00317, Peaxi162Scf00041g01016, Peaxi162Scf00041g01317, Peaxi162Scf00041g01735, Peaxi162Scf00041g02619, Peaxi162Scf00042g00059, Peaxi162Scf00042g00083, Peaxi162Scf00042g00119,
Peaxi162Scf00042g00274, Peaxi162Scf00042g01214, Peaxi162Scf00042g02411, Peaxi162Scf00042g02513, Peaxi162Scf00042g02521, Peaxi162Scf00042g02616, Peaxi162Scf00042g02728, Peaxi162Scf00042g02729, Peaxi162Scf00043g00032, Peaxi162Scf00043g00042, Peaxi162Scf00043g00141, Peaxi162Scf00043g00185, Peaxi162Scf00043g00215, Peaxi162Scf00043g00251, Peaxi162Scf00043g00272, Peaxi162Scf00043g01512, Peaxi162Scf00043g02925, Peaxi162Scf00043t00051, Peaxi162Scf00044g00125, Peaxi162Scf00044g00207, Peaxi162Scf00044g01721, Peaxi162Scf00044g01817, Peaxi162Scf00045g00024, Peaxi162Scf00045g00052, Peaxi162Scf00045g00071,
Peaxi162Scf00045g00132, Peaxi162Scf00045g00165, Peaxi162Scf00045g00186, Peaxi162Scf00045g00222, Peaxi162Scf00045g00226, Peaxi162Scf00045g00242, Peaxi162Scf00045g00413, Peaxi162Scf00045g00422, Peaxi162Scf00045g00544, Peaxi162Scf00045g00636, Peaxi162Scf00045g00637, Peaxi162Scf00045g00821, Peaxi162Scf00045g01123, Peaxi162Scf00045g01323, Peaxi162Scf00045g01334, Peaxi162Scf00045g01440, Peaxi162Scf00045g01628, Peaxi162Scf00045g01824, Peaxi162Scf00045g01826, Peaxi162Scf00045g01837, Peaxi162Scf00045g01937, Peaxi162Scf00045g01941, Peaxi162Scf00045g02025, Peaxi162Scf00045g02038, Peaxi162Scf00045g02127,
Peaxi162Scf00045g02239, Peaxi162Scf00045g02259, Peaxi162Scf00045g02427, Peaxi162Scf00045g02428, Peaxi162Scf00045g02523, Peaxi162Scf00046g00053, Peaxi162Scf00046g00119, Peaxi162Scf00046g00168, Peaxi162Scf00046g00171, Peaxi162Scf00046g00227, Peaxi162Scf00046g00230, Peaxi162Scf00046g00238, Peaxi162Scf00046g00524, Peaxi162Scf00046g00719, Peaxi162Scf00046g00823, Peaxi162Scf00046g02622, Peaxi162Scf00047g00005, Peaxi162Scf00047g00079, Peaxi162Scf00047g00228, Peaxi162Scf00047g00229, Peaxi162Scf00047g00336, Peaxi162Scf00047g00338, Peaxi162Scf00047g00342, Peaxi162Scf00047g00422, Peaxi162Scf00047g00429,
Peaxi162Scf00047g00633, Peaxi162Scf00047g00710, Peaxi162Scf00047g01029, Peaxi162Scf00047g01229, Peaxi162Scf00047g01232, Peaxi162Scf00047g01527, Peaxi162Scf00047g01540, Peaxi162Scf00047g01611, Peaxi162Scf00047g01920, Peaxi162Scf00047g01925, Peaxi162Scf00047g02011, Peaxi162Scf00047g02033, Peaxi162Scf00047g02039, Peaxi162Scf00047g02135, Peaxi162Scf00047g02233, Peaxi162Scf00047g02238, Peaxi162Scf00047g02337, Peaxi162Scf00047g02422, Peaxi162Scf00047g02430, Peaxi162Scf00047g02443, Peaxi162Scf00047g02451, Peaxi162Scf00047g02452, Peaxi162Scf00047g02459, Peaxi162Scf00047g10224, Peaxi162Scf00047t00201,
Peaxi162Scf00048g00136, Peaxi162Scf00048g00166, Peaxi162Scf00048g00311, Peaxi162Scf00048g01418, Peaxi162Scf00049g01714, Peaxi162Scf00049g02614, Peaxi162Scf00050g00215, Peaxi162Scf00050g01612, Peaxi162Scf00050g02023, Peaxi162Scf00050g02112, Peaxi162Scf00050g02418, Peaxi162Scf00051g00143, Peaxi162Scf00051g00515, Peaxi162Scf00051g00516, Peaxi162Scf00051g01111, Peaxi162Scf00051g01115, Peaxi162Scf00052g00014, Peaxi162Scf00052g00098, Peaxi162Scf00052g00115, Peaxi162Scf00052g00119, Peaxi162Scf00052g00147, Peaxi162Scf00052g00210, Peaxi162Scf00052g00333, Peaxi162Scf00052g00715, Peaxi162Scf00052g00819,
Peaxi162Scf00052g01815, Peaxi162Scf00052g02118, Peaxi162Scf00053g00006, Peaxi162Scf00053g00315, Peaxi162Scf00053g00528, Peaxi162Scf00053g00618, Peaxi162Scf00053g00812, Peaxi162Scf00054g00047, Peaxi162Scf00054g00098, Peaxi162Scf00054g00217, Peaxi162Scf00054g01110, Peaxi162Scf00055g00057, Peaxi162Scf00055g02415, Peaxi162Scf00056g00021, Peaxi162Scf00056g00025, Peaxi162Scf00057g00020, Peaxi162Scf00057g00036, Peaxi162Scf00057g00074, Peaxi162Scf00057g00183, Peaxi162Scf00057g00209, Peaxi162Scf00057g00427, Peaxi162Scf00057g00511, Peaxi162Scf00057g00525, Peaxi162Scf00057g02318, Peaxi162Scf00057g02526,
Peaxi162Scf00058g00031, Peaxi162Scf00058g00175, Peaxi162Scf00058g00215, Peaxi162Scf00058g00268, Peaxi162Scf00058g00317, Peaxi162Scf00058g00512, Peaxi162Scf00058g02613, Peaxi162Scf00058g02629, Peaxi162Scf00058g02711, Peaxi162Scf00059g00129, Peaxi162Scf00059g00317, Peaxi162Scf00060g00081, Peaxi162Scf00060g00127, Peaxi162Scf00060g00711, Peaxi162Scf00060g02217, Peaxi162Scf00060g02815, Peaxi162Scf00062g00074, Peaxi162Scf00062g00112, Peaxi162Scf00062g00131, Peaxi162Scf00062g00142, Peaxi162Scf00062g00208, Peaxi162Scf00062g00314, Peaxi162Scf00062g00716, Peaxi162Scf00062g00919, Peaxi162Scf00062g00921,
Peaxi162Scf00062g00928, Peaxi162Scf00062g00929, Peaxi162Scf00062g01021, Peaxi162Scf00062g01025, Peaxi162Scf00062g01417, Peaxi162Scf00062g01920, Peaxi162Scf00063g00410, Peaxi162Scf00063g00612, Peaxi162Scf00064g00006, Peaxi162Scf00064g00126, Peaxi162Scf00064g00130, Peaxi162Scf00064g00135, Peaxi162Scf00064g00141, Peaxi162Scf00064g00193, Peaxi162Scf00064g00223, Peaxi162Scf00064g00324, Peaxi162Scf00064g00526, Peaxi162Scf00064g00626, Peaxi162Scf00064g00736, Peaxi162Scf00064g00737, Peaxi162Scf00064g00825, Peaxi162Scf00064g00828, Peaxi162Scf00064g00910, Peaxi162Scf00064g01016, Peaxi162Scf00064g01128,
Peaxi162Scf00064g01427, Peaxi162Scf00064g01525, Peaxi162Scf00064g01526, Peaxi162Scf00064g01527, Peaxi162Scf00064g01532, Peaxi162Scf00064g01822, Peaxi162Scf00064t00041, Peaxi162Scf00064t00042, Peaxi162Scf00065g00041, Peaxi162Scf00065g00101, Peaxi162Scf00065g00116, Peaxi162Scf00065g00514, Peaxi162Scf00065g01120, Peaxi162Scf00065g01121, Peaxi162Scf00065g01213, Peaxi162Scf00065g01429, Peaxi162Scf00065g10111, Peaxi162Scf00065t00052, Peaxi162Scf00066g00043, Peaxi162Scf00066g00134, Peaxi162Scf00066g00161, Peaxi162Scf00066g00202, Peaxi162Scf00066g00223, Peaxi162Scf00066g00524, Peaxi162Scf00066g00912,
Peaxi162Scf00066g01136, Peaxi162Scf00066g01221, Peaxi162Scf00066g01315, Peaxi162Scf00066g01320, Peaxi162Scf00066g01414, Peaxi162Scf00066g01714, Peaxi162Scf00066g01936, Peaxi162Scf00066t00141, Peaxi162Scf00067g00621, Peaxi162Scf00067g00626, Peaxi162Scf00067g01414, Peaxi162Scf00067g01811, Peaxi162Scf00067g01812, Peaxi162Scf00067g02114, Peaxi162Scf00067g02520, Peaxi162Scf00068g02114, Peaxi162Scf00068g02521, Peaxi162Scf00069g00106, Peaxi162Scf00069g00212, Peaxi162Scf00069g00313, Peaxi162Scf00069g00611, Peaxi162Scf00069g01628, Peaxi162Scf00069g01724, Peaxi162Scf00069g01727, Peaxi162Scf00069g01733,
Peaxi162Scf00069g01839, Peaxi162Scf00069g01930, Peaxi162Scf00069g01936, Peaxi162Scf00069g02213, Peaxi162Scf00069g02234, Peaxi162Scf00069g02244, Peaxi162Scf00070g00023, Peaxi162Scf00070g00042, Peaxi162Scf00070g00045, Peaxi162Scf00070g00122, Peaxi162Scf00071g00018, Peaxi162Scf00071g00020, Peaxi162Scf00071g00031, Peaxi162Scf00071g00095, Peaxi162Scf00071g00239, Peaxi162Scf00071g00315, Peaxi162Scf00071g00422, Peaxi162Scf00071g00438, Peaxi162Scf00071g00544, Peaxi162Scf00071g00712, Peaxi162Scf00071g00738, Peaxi162Scf00071g00744, Peaxi162Scf00071g00745, Peaxi162Scf00071g00913, Peaxi162Scf00071g01212,
Peaxi162Scf00071g02210, Peaxi162Scf00071g02312, Peaxi162Scf00071g10138, Peaxi162Scf00072g00087, Peaxi162Scf00072g00233, Peaxi162Scf00072g00236, Peaxi162Scf00072g01015, Peaxi162Scf00073g00013, Peaxi162Scf00073g00056, Peaxi162Scf00073g00102, Peaxi162Scf00073g00223, Peaxi162Scf00073g00227, Peaxi162Scf00073g00236, Peaxi162Scf00073g00717, Peaxi162Scf00073g01310, Peaxi162Scf00073g01716, Peaxi162Scf00073g01932, Peaxi162Scf00073g02224, Peaxi162Scf00073g02225, Peaxi162Scf00073g02342, Peaxi162Scf00074g00018, Peaxi162Scf00074g00019, Peaxi162Scf00074g00056, Peaxi162Scf00074g00076, Peaxi162Scf00074g00106,
Peaxi162Scf00074g00108, Peaxi162Scf00074g00136, Peaxi162Scf00074g00138, Peaxi162Scf00074g00232, Peaxi162Scf00074g00350, Peaxi162Scf00074g00364, Peaxi162Scf00074g00430, Peaxi162Scf00074g00431, Peaxi162Scf00074g00527, Peaxi162Scf00074g00542, Peaxi162Scf00074g00622, Peaxi162Scf00074g00624, Peaxi162Scf00074g00634, Peaxi162Scf00074g01024, Peaxi162Scf00074g01143, Peaxi162Scf00074g01217, Peaxi162Scf00074g01331, Peaxi162Scf00074g01418, Peaxi162Scf00074g01527, Peaxi162Scf00074g01622, Peaxi162Scf00074g01724, Peaxi162Scf00074g01820, Peaxi162Scf00074g01825, Peaxi162Scf00074g01834, Peaxi162Scf00074g02025,
Peaxi162Scf00074g02034, Peaxi162Scf00074g02040, Peaxi162Scf00074g10019, Peaxi162Scf00074t00061, Peaxi162Scf00075g00074, Peaxi162Scf00075g00120, Peaxi162Scf00075g00125, Peaxi162Scf00075g00159, Peaxi162Scf00075g01212, Peaxi162Scf00075g01236, Peaxi162Scf00075g01329, Peaxi162Scf00075g01419, Peaxi162Scf00075g01420, Peaxi162Scf00075g01421, Peaxi162Scf00075g01527, Peaxi162Scf00075g01549, Peaxi162Scf00075g01933, Peaxi162Scf00075g02123, Peaxi162Scf00076g00024, Peaxi162Scf00076g00027, Peaxi162Scf00076g00031, Peaxi162Scf00076g00074, Peaxi162Scf00076g00111, Peaxi162Scf00076g00226, Peaxi162Scf00076g00414,
Peaxi162Scf00076g00523, Peaxi162Scf00076g00532, Peaxi162Scf00076g00620, Peaxi162Scf00076g00810, Peaxi162Scf00076g00811, Peaxi162Scf00076g00821, Peaxi162Scf00076g00918, Peaxi162Scf00076g00929, Peaxi162Scf00076g01055, Peaxi162Scf00076g01057, Peaxi162Scf00076g10023, Peaxi162Scf00077g00117, Peaxi162Scf00077g00147, Peaxi162Scf00077g01710, Peaxi162Scf00078g00042, Peaxi162Scf00078g00112, Peaxi162Scf00078g00120, Peaxi162Scf00078g00211, Peaxi162Scf00078g00231, Peaxi162Scf00078g00351, Peaxi162Scf00078g00420, Peaxi162Scf00078g00422, Peaxi162Scf00078g00546, Peaxi162Scf00078g00616, Peaxi162Scf00078g00626,
Peaxi162Scf00078g00825, Peaxi162Scf00078g00839, Peaxi162Scf00078g01145, Peaxi162Scf00078g01414, Peaxi162Scf00078g01420, Peaxi162Scf00079g00089, Peaxi162Scf00079g00103, Peaxi162Scf00079g00194, Peaxi162Scf00079g00616, Peaxi162Scf00079g01418, Peaxi162Scf00079g01510, Peaxi162Scf00079g02016, Peaxi162Scf00079g02431, Peaxi162Scf00079t00231, Peaxi162Scf00080g00095, Peaxi162Scf00080g00211, Peaxi162Scf00080g00515, Peaxi162Scf00080g00521, Peaxi162Scf00080g00811, Peaxi162Scf00080g01217, Peaxi162Scf00080g01719, Peaxi162Scf00080t00052, Peaxi162Scf00081g00024, Peaxi162Scf00081g00118, Peaxi162Scf00081g00135,
Peaxi162Scf00081g00189, Peaxi162Scf00081g00274, Peaxi162Scf00081g01010, Peaxi162Scf00081g01225, Peaxi162Scf00081g01329, Peaxi162Scf00081g01330, Peaxi162Scf00081g01710, Peaxi162Scf00081g01717, Peaxi162Scf00081g02226, Peaxi162Scf00082g00006, Peaxi162Scf00082g00018, Peaxi162Scf00082g00122, Peaxi162Scf00082g00818, Peaxi162Scf00083g00022, Peaxi162Scf00083g00033, Peaxi162Scf00083g00156, Peaxi162Scf00083g00169, Peaxi162Scf00083g00420, Peaxi162Scf00083g00513, Peaxi162Scf00083g00717, Peaxi162Scf00083g00915, Peaxi162Scf00083g01217, Peaxi162Scf00083g01232, Peaxi162Scf00083g01233, Peaxi162Scf00083g01311
